NAD(+) biosynthesis in Haematococcus lacustris

Class: Cofactor biosynthesis. Proteins placed by automatic annotation (unreviewed entries).

Sub-pathway: iminoaspartate from L-aspartate (oxidase route)
Step 1 of 1: L-aspartate oxidase (EC 1.4.3.16). Genes: HaLaN_08892 (A0A699YS93)
  L-aspartate + O2 = iminosuccinate + H2O2 [RHEA:25876]

Not placed at a step:
Other members. Genes: HaLaN_07605 (A0A699YZ22), HaLaN_14989 (A0A699Z6L8), HaLaN_13860 (A0A699ZDK8), HaLaN_17307 (A0A699ZKS6), HaLaN_25804 (A0A699ZX22)
